Glutathione biosynthesis in Salmonella enterica subsp. enterica serovar Poona

Class: Sulfur metabolism. Proteins placed by automatic annotation (unreviewed entries).

Sub-pathway: glutathione from L-cysteine and L-glutamate
Step 1 of 2: glutamate--cysteine ligase (EC 6.3.2.2). Genes: gshA (C9F07_31680, A0A4Z0KJN3)
  L-cysteine + L-glutamate + ATP = gamma-L-glutamyl-L-cysteine + ADP + phosphate + H(+) [RHEA:13285]
